# Protein biosynthesis > aminoacyl-tRNA synthetase activities > serine-tRNA ligase

Organism: Solanum lycopersicum
Source: MapMan bin assignment (PLAZA 5.0)

Genes assigned to this bin (2):
- LOC101263161 (serine--tRNA ligase)
- Solyc04g074630.4

Identifier: 17.2.18
Parent bin: Protein biosynthesis > aminoacyl-tRNA synthetase activities
